One subsystem of EMBL GEMs Sphingomonas rubra CGMCC 1 9113, a genome-scale metabolic model of Sphingomonas rubra CGMCC 1 9113: 20 reactions and 22 genes.
The model file names no subsystems; reactions are grouped by the subsystem or pathway that their identifiers have in BiGG, VMH, KEGG or MetaCyc, so a group may be only a fragment of its pathway.

1. Alcohol dehydrogenase (ethanol, NADP), EC 1.1.1.1, 1.1.1.184, 1.1.1.2
   Ethanol + Nicotinamide adenine dinucleotide phosphate <-> Acetaldehyde + H+ + Nicotinamide adenine dinucleotide phosphate - reduced  (cytosol)
   Genes: WP_093331893.1 or WP_093333609.1

2. Enolase, EC 4.2.1.11
   D-Glycerate 2-phosphate <-> H2O + Phosphoenolpyruvate  (cytosol)
   Genes: WP_093332746.1

3. Pyruvate kinase, EC 2.7.1.40
   ADP + H+ + Phosphoenolpyruvate -> ATP + Pyruvate  (cytosol)
   Genes: WP_093330515.1 or WP_093334159.1

4. Pyruvate-ferredoxin oxidoreductase, EC 1.2.7.1, 1.2.7.11
   Coenzyme A + Pyruvate + 2 Oxidized ferredoxin -> Acetyl-CoA + CO2 + H+ + 2 Reduced ferredoxin  (cytosol)

5. Fructose-bisphosphate aldolase, EC 4.1.2.13
   D-Fructose 1,6-bisphosphate <-> Dihydroxyacetone phosphate + Glyceraldehyde 3-phosphate  (cytosol)
   Genes: WP_093332762.1

6. Triose-phosphate isomerase, EC 5.3.1.1
   Dihydroxyacetone phosphate <-> Glyceraldehyde 3-phosphate  (cytosol)
   Genes: WP_093330804.1 or WP_093332761.1

7. Glyceraldehyde-3-phosphate dehydrogenase, EC 1.2.1.59
   Glyceraldehyde 3-phosphate + Nicotinamide adenine dinucleotide + Phosphate <-> 3-Phospho-D-glyceroyl phosphate + H+ + Nicotinamide adenine dinucleotide - reduced  (cytosol)
   Genes: WP_093332759.1

8. Phosphoglycerate kinase, EC 2.7.2.3
   3-Phospho-D-glycerate + ATP <-> 3-Phospho-D-glyceroyl phosphate + ADP  (cytosol)
   Genes: WP_093332761.1

9. Fructose-bisphosphatase, EC 3.1.3.11
   D-Fructose 1,6-bisphosphate + H2O -> D-Fructose 6-phosphate + Phosphate  (cytosol)
   Genes: WP_093333322.1

10. Glucose 6 phosphate isomerase, EC 5.3.1.9
   Beta D glucose 6 phosphate <-> D-Fructose 6-phosphate  (cytosol)
   Genes: WP_093334309.1

11. Glucose-6-phosphate isomerase, EC 5.3.1.9
   D-Glucose 6-phosphate <-> D-Fructose 6-phosphate  (cytosol)
   Genes: WP_093334309.1

12. Hexokinase (D-glucose:ATP), EC 2.7.1.2
   ATP + D-Glucose -> ADP + D-Glucose 6-phosphate + H+  (cytosol)
   Genes: WP_093330502.1

13. PEPCK re, EC 4.1.1.32
   GTP + Oxaloacetate -> CO2 + GDP + Phosphoenolpyruvate  (cytosol)
   Genes: WP_093330287.1

14. Phosphoglycerate mutase, EC 5.4.2.12
   D-Glycerate 2-phosphate <-> 3-Phospho-D-glycerate  (cytosol)
   Genes: WP_093331268.1 or WP_093333554.1 or WP_093333806.1

15. 1,4-alpha-glucan branching enzyme (glycogen -> bglycogen), EC 2.4.1.18
   Glycogen -> Branching glycogen  (cytosol)
   Genes: WP_093333021.1

16. Glycogen phosphorylase, EC 2.4.1.1
   Branching glycogen + Phosphate -> D-Glucose 1-phosphate  (cytosol)
   Genes: WP_093333019.1

17. Glucose-1-phosphate adenylyltransferase, EC 2.7.7.27
   ATP + D-Glucose 1-phosphate + H+ -> ADPglucose + Diphosphate  (cytosol)
   Genes: WP_093331585.1 or WP_093333023.1

18. Glycogen synthase (ADPGlc), EC 2.4.1.21
   ADPglucose -> ADP + Glycogen + H+  (cytosol)
   Genes: WP_093333025.1

19. Glycogen phosphorylase
   Glycogen + Phosphate -> D-Glucose 1-phosphate  (cytosol)
   Genes: WP_093333019.1

20. Glycogen debranching enzyme (bglycogen -> glycogen), EC 2.4.1.18
   Branching glycogen -> Glycogen  (cytosol)
   Genes: WP_093332013.1

Subsystem: Glycolysis / Gluconeogenesis